Gut microbiome atlas model msp_1479: Glycerolipid metabolism
Organism: unclassified Clostridium (metagenomic species pangenome msp_1479)
12 reactions.
The model file names no subsystems; reactions are grouped by the subsystem or pathway that their identifiers have in BiGG, VMH, KEGG or MetaCyc, so a group may be only a fragment of its pathway.

1. Glycerol:NAD+ oxidoreductase (rxn00762), EC 1.1.1.6
   NADH + H+ + Glycerone → NAD + Glycerol  (cytosol)

2. ATP:glycerol 3-phosphotransferase (rxn00615), EC 2.7.1.30
   ATP + Glycerol → ADP + Glycerol-3-phosphate  (cytosol)

3. acyl-CoA:sn-glycerol-3-phosphate 1-O-acyltransferase (rxn05901), EC 2.3.1.15
   Glycerol-3-phosphate + Acyl-CoA → CoA + 1-Acyl-sn-glycerol 3-phosphate  (cytosol)

4. 1-acylglycerol-3-phosphate O-acyltransferase (rxn06140), EC 2.3.1.51
   1-Acyl-sn-glycerol 3-phosphate + Acyl-CoA → CoA + 1,2-diacyl-sn-glycerol 3-phosphate  (cytosol)

5. Glycerol:NAD+ oxidoreductase (rxn00763), EC 1.1.1.1, 1.1.1.2, 1.1.1.21, 1.1.1.72
   NADH + H+ + D-Glyceraldehyde → NAD + Glycerol  (cytosol)

6. Glycerol:NADP+ oxidoreductase (rxn00765), EC 1.1.1.1, 1.1.1.2, 1.1.1.21, 1.1.1.72
   NADPH + H+ + D-Glyceraldehyde → NADP + Glycerol  (cytosol)

7. D-Glyceraldehyde:NAD+ oxidoreductase (rxn01286), EC 1.2.1.3
   H2O + NAD + D-Glyceraldehyde → NADH + 2 H+ + Glycerate  (cytosol)

8. Digalactosyl-diacylglycerol galactohydrolase (rxn11609), EC 3.2.1.22
   H2O + DGDG → Galactose + MGDG  (cytosol)

9. ATP:1,2-diacylglycerol 3-phosphotransferase (rxn06139), EC 2.7.1.107
   ATP + 1,2-Diacyl-sn-glycerol → ADP + 1,2-diacyl-sn-glycerol 3-phosphate  (cytosol)

10. UDPglucose:1,2-diacylglycerol 3-D-glucosyltransferase (rxn06219), EC 2.4.1.157
   UDP-glucose + 1,2-Diacyl-sn-glycerol ⇌ UDP + Glcbeta1->3acyl2Gro  (cytosol)

11. Diglucosyl diacylglycerol synthase (rxn06671), EC 2.4.1.-
   UDP-glucose + Glcbeta1->3acyl2Gro ⇌ UDP + Diglucosyl-diacylglycerol  (cytosol)

12. Phosphatidylglycerol:membrane-derived-oligosaccharide-D-glucose (rxn06850), EC 2.7.8.20
   Phosphatidylglycerol + Diglucosyl-diacylglycerol ⇌ 1,2-Diacyl-sn-glycerol + Glycerophosphoglycoglycerolipid  (cytosol)